Methionine biosynthesis in Dehalogenimonas etheniformans GP

Genome GCF_014672715.2 (Chloroflexota); 5 of 10 orthologous groups present.

- ThrA, Homoserine dehydrogenase (COG0460; EC 1.1.1.3): HX448_RS05390 (WP_102330267.1, 433 aa)
- MET2, Homoserine O-acetyltransferase (COG2021; EC 2.3.1.31): HX448_RS08365 (WP_102331829.1, 378 aa)
- MET17, O-acetylhomoserine sulfhydrylase (COG2873; EC 2.5.1.49): HX448_RS08370 (WP_226846735.1, 432 aa)
- MetE, Methionine synthase II (cobalamin-independent) (COG0620; EC 2.1.1.14): HX448_RS01260 (WP_102331300.1, 341 aa)
- MetK, S-adenosylmethionine synthetase (COG0192; EC 2.5.1.6): HX448_RS01240 (WP_102331296.1, 403 aa)
Not found in this genome: MetA (COG1897), MetC (COG0626), MetH1 (COG0646), MetH2 (COG1410), MetK2 (COG1812)
